# Photosynthesis > photorespiration > glycine decarboxylase complex > aminomethyltransferase component T-protein

Organism: Oryza sativa Kitaake
Source: MapMan bin assignment (PLAZA 5.0)

Genes assigned to this bin (1):
- OsKitaake04g267800

Identifier: 1.3.4.2
Parent bin: Photosynthesis > photorespiration > glycine decarboxylase complex
